# Nitrogen metabolism - Actinomyces howellii
KEGG pathway ahw00910
Organism: Actinomyces howellii (Prokaryotes > Bacteria > Actinomycetota > Actinomyces)
Derived from the reference map by orthology, which does not show that the pathway is active here.
Class: Metabolism > Energy metabolism

[Reactions]
Carbamoyl phosphate => Carbamate. ATP + Carbamate <=> ADP + Carbamoyl phosphate (R01395, EC 2.7.2.2). Catalysed by carbamate kinase: arcC1 (NCTC11636_00332).
Ammonia => L-Glutamine. ATP + L-Glutamate + Ammonia <=> ADP + Orthophosphate + L-Glutamine (R00253, EC 6.3.1.2). Catalysed by glutamine synthetase: glnA (NCTC11636_00227), glnA1 (NCTC11636_00233).
L-Glutamate <=> Ammonia. L-Glutamate + NADP+ + H2O <=> 2-Oxoglutarate + Ammonia + NADPH + H+ (R00248, EC 1.4.1.13, 1.4.1.4). Catalysed by glutamate dehydrogenase (NADP+): gdhA (NCTC11636_01394); glutamate synthase (NADPH) large chain: gltB (NCTC11636_00452); glutamate synthase (NADPH) small chain: gltD (NCTC11636_00451).
L-Glutamine => L-Glutamate. 2 L-Glutamate + NADP+ <=> L-Glutamine + 2-Oxoglutarate + NADPH + H+ (R00114, EC 1.4.1.13). Catalysed by glutamate synthase (NADPH) large chain: gltB; glutamate synthase (NADPH) small chain: gltD.
CO2 => HCO3-. HCO3- + H+ <=> CO2 + H2O (R10092, EC 4.2.1.1). Catalysed by carbonic anhydrase: NCTC11636_00968.
